A KEGG organism pathway
Organism: Mycoplasma seminis (Prokaryotes > Bacteria > Mycoplasmatota > Mycoplasma)
The steps and any description are KEGG's general ones. This genome's genes are matched to them by orthology.

Genes
- uvrA (Q8852_03625): excinuclease ABC subunit UvrA [K03701]
- uvrB (Q8852_03620): excinuclease ABC subunit UvrB [K03702]
- uvrC (Q8852_02840): excinuclease ABC subunit UvrC [K03703]
- Q8852_01755: UvrD-helicase domain-containing protein [K03657; EC 5.6.2.4]
- ligA (Q8852_04280): NAD-dependent DNA ligase LigA [K01972; EC 6.5.1.2]

The pathway described above: Nucleotide excision repair - Mycoplasma seminis
KEGG pathway mses03420
Class: Genetic Information Processing > Replication and repair
